MapMan bin: Nutrient uptake > sulfur assimilation > sulfate assimilation > (phospho)adenosine phosphosulfate reductase (APR)
Species: Triticum turgidum
Database: MapMan bin assignment (PLAZA 5.0)
Identifier: 25.2.1.3
Parent bin: Nutrient uptake > sulfur assimilation > sulfate assimilation

Genes assigned to this bin (2):
- TRITD2Av1G093540
- TRITD2Bv1G095250
